folate transformations II

Organism: Phaseolus vulgaris
Source: CommonbeanCyc enzyme list, placed on PMN pathways by enzyme name (computationally predicted pathway/genome database)

Identifier: PWY-3841
Pathway class: Folate Transformations
Evidence in the reference record: computational

Summary (from the reference record of this pathway):
General information: The formation of the formyl and methyl derivatives of tetrahydrofolate (vitamin B9) (tetrahydrofolate biosynthesis II) directly involved in or representing sidesteps of the biosynthesis of this vital cofactors [PMID 9190084] [PMID 10785666] is displayed in this pathway. Folates are involved in a wide range of key metabolic functions in plants [PMID 11960743] [PMID 12644692] mediating fluxes through C1-pathways with a high demand for methylated compounds such as secondary metabolites [PMID 11337394]. Plants prefer the polyglutamylated forms of folates (compare folate polyglutamylation, folate polyglutamylation II) since the turnover rate of those compounds is markedly increased [PMID 9190084] and meets the high demands for folates as observed in plants [PMID 11960743]. In addition the conjugated forms of folate facilitate the retention of the vitamin within the cell and its subcellular compartments [PMID 1916088]. The plant enzymes involved in this pathway, although essentially catalyzing the same steps, have been found to differ in many regards from their bacterial counterparts [PMID 9190084] [PMID 14745019] [PMID 15500462]. Special information: Folates are tripartite molecules and are made up of pterin, p-aminobenzoate (pPABA) and glutamate moieties. The one-carbon units are either attached to the N-5 of the pterin moietie, to the N-10 of the pPAPA moiety or are brigded in between those two (e.g. 5,10-methenyl or methylene-THF). The different forms of folates are jointly connected and easily convertible into each other through a tight network of reactions (folate transformations I). Most of the enzymes have been identified in plants but some of them such as the formyltetrahydrofolate deformylase, presumably involved in the mutual conversion of tetrahydrofolate and its 10-formyl derivative remain to be demonstrated. Among the many folates (6S)-5-formyl-tetrahydrofolate mono-L-glutamate is the most enigmatic compound involved in the folate biosynthesis. (6S)-5-formyl-tetrahydrofolate mono-L-glutamate is the only folate derivative that does not serve as a cofactor in the C1-metabolism, but it is the most frequent and stable form of folates found in plants [PMID 8480361]. Moreover, (6S)-5-formyl-tetrahydrofolate mono-L-glutamate is known to inhibit most of the folate dependent enzymes at physiological concentrations. The biological role of this compound is still poorly understood but it has been discussed as factor involved in the regulation of essential biosynthetic steps such as the formation of serine during photorespiration [PMID 15888445] [PMID 12207015]. The complete set of folate enzymes is only present in mitochondria. However, the recent discovery that folylpolyglutamate synthases are present in cytosol, mitochondria and plastids with each of them encoded by a different gene in Arabidopsis thaliana [PMID 11752472] points to the fact that at least parts of the pathway can be carried out independently in those compartments. Interestingly, the enzyme hydrolyzing the polyglutamylated folates (γ-glutamyl hydrolase) has been found to be an extracellular enzyme in plants [PMID 8912628]. Consequently, the transport and exact conversion of folates and their derivatives within the different cell compartments and their regulation pattern remains to be clarified before successfully attempting the endeavor to genetically engineer this pathway.

Steps:
1. L-serine + a tetrahydrofolate <=> glycine + a 5,10-methylenetetrahydrofolate + H2O (EC 2.1.2.1; GLYOHMETRANS-RXN)
   enzyme: 5,10-methylenetetrahydrofolate:glycine hydroxymethyltransferase, encoded by Phvul.003G286600, Phvul.006G168300, Phvul.003G051100, Phvul.008G184200, Phvul.002G313300, Phvul.001G266600, Phvul.009G026400, Phvul.006G216000
   follows step 3, 6
2. a 5,10-methylenetetrahydrofolate + dUMP => dTMP + a 7,8-dihydrofolate (EC 2.1.1.45; THYMIDYLATESYN-RXN)
   enzyme: thymidylate synthase, encoded by Phvul.009G022100, Phvul.011G043000
   follows step 4
3. a 7,8-dihydrofolate + NADPH + H+ => a tetrahydrofolate + NADP+ (EC 1.5.1.3; DIHYDROFOLATEREDUCT-RXN)
   enzyme: dihydrofolate reductase, encoded by Phvul.008G178800, Phvul.001G102300, Phvul.009G022100, Phvul.011G043000
4. glycine + a tetrahydrofolate + NAD+ => a 5,10-methylenetetrahydrofolate + ammonium + CO2 + NADH (EC 1.4.1.27; GCVMULTI-RXN)
   enzyme: gcv system, encoded by Phvul.007G233300, Phvul.003G122000
   follows step 6
5. a 5,10-methylenetetrahydrofolate + H+ + NADH => a 5-methyltetrahydrofolate + NAD+ (EC 1.5.1.20; 1.5.1.20-RXN)
   enzyme: 5,10-methylenetetrahydrofolate reductase, encoded by Phvul.007G281200, Phvul.006G222101
   follows step 1
6. L-homocysteine + a 5-methyltetrahydrofolate => L-methionine + a tetrahydrofolate (EC 2.1.1.13; HOMOCYSMETB12-RXN)
   no enzyme is linked to this step in the database
7. a tetrahydrofolate + ATP + formate <=> an N10-formyltetrahydrofolate + ADP + phosphate (EC 6.3.4.3; FORMATETHFLIG-RXN)
   enzyme: formate:tetrahydropteroylpolyglutamate ligase, encoded by Phvul.007G006400
8. a 5,10-methylenetetrahydrofolate + NADP+ <=> a 5,10-methenyltetrahydrofolate + NADPH (EC 1.5.1.5; METHYLENETHFDEHYDROG-NADP-RXN)
   enzyme: methylenetetrahydrofolate dehydrogenase, encoded by Phvul.001G205500, Phvul.010G060500, Phvul.008G068000
   follows step 1, 4
9. a (6S)-5-formyltetrahydrofolate + ATP => a 5,10-methenyltetrahydrofolate + ADP + phosphate (EC 6.3.3.2; 5-FORMYL-THF-CYCLO-LIGASE-RXN)
   enzyme: 5-formyltetrahydrofolate cyclo-ligase, encoded by Phvul.005G107300, Phvul.009G183500, Phvul.003G044600
   follows step 10
10. a 5,10-methenyltetrahydrofolate + H2O => a (6S)-5-formyltetrahydrofolate + H+ (RXN-6321)
   no enzyme is linked to this step in the database
   follows step 8
11. a 5,10-methenyltetrahydrofolate + H2O <=> an N10-formyltetrahydrofolate + H+ (EC 3.5.4.9; METHENYLTHFCYCLOHYDRO-RXN)
   enzyme: methenyltetrahydrofolate cyclohydrolase, encoded by Phvul.001G205500, Phvul.010G060500, Phvul.008G068000
   follows step 9, 8

Genes (23): Phvul.003G286600, Phvul.006G168300, Phvul.003G051100, Phvul.008G184200, Phvul.002G313300, Phvul.001G266600, Phvul.009G026400, Phvul.006G216000, Phvul.009G022100, Phvul.011G043000, Phvul.008G178800, Phvul.001G102300, Phvul.007G233300, Phvul.003G122000, Phvul.007G281200, Phvul.006G222101, Phvul.007G006400, Phvul.001G205500, Phvul.010G060500, Phvul.008G068000, Phvul.005G107300, Phvul.009G183500, Phvul.003G044600
